A KEGG organism pathway
Organism: Anopheles gambiae (malaria mosquito) (Eukaryotes > Animals > Insects > Diptera)
Projected from a reference pathway through KEGG orthologs, so not all of it need apply to this organism.

Interactions and regulation (reference wiring, genes placed by orthology)
  Syb/1276192 [VAMP2] activates Syx1A.
  Ykt6 activates the complex of Vti1b/Vti1a + 1276773 [STX8] + Syx7.
  Bet1 activates Sec22.
  Sec22 activates the complex of Sec20 + Use1 + Syx18.

Genes
  Syx1A (1269535): syntaxin-1A isoform X3 [K04560]
  Syx7 (1276226): syntaxin-7 isoform X2 [K08488]
  Syx16 (1277363): syntaxin-16 [K08489]
  Syx17 (1276361): syntaxin-17 [K08491]
  Syx18 (1270769): syntaxin-18 [K08492]
  Vti1b (1273781): uncharacterized protein LOC1273781 [K08493]
  Vti1a (1271234): vesicle transport through interaction with t-SNAREs homolog 1A isoform X2 [K08493]
  Gos28 (1273508): Golgi SNAP receptor complex member 1 [K08495]
  Sec20 (1272019): vesicle transport protein SEC20 [K08497]
  1276910: syntaxin-6 isoform X1 [K08498]
  1276773: syntaxin-8 [K08501]
  Bet1 (1280416): BET1 homolog [K08504]
  Use1 (1276559): vesicle transport protein USE1 [K08507]
  Syb (1269522): synaptobrevin isoform X4 [K13504]
  1276192: vesicle-associated membrane protein 2 isoform X2 [K13504]
  Vamp7 (1272287): vesicle-associated membrane protein 7 [K08515]
  Ykt6 (1271856): synaptobrevin homolog YKT6 [K08516]
  Sec22 (1269056): vesicle-trafficking protein SEC22b-B isoform X1 [K08517]

Name of this pathway: SNARE interactions in vesicular transport - Anopheles gambiae (malaria mosquito)
KEGG pathway aga04130
Class: Genetic Information Processing > Folding, sorting and degradation
